Organism: Avicennia marina
Source: MapMan bin assignment (PLAZA 5.0)

Genes assigned to this bin (1):
- MSTRG.8775

MapMan bin: Amino acid metabolism > degradation > arginine > urease accessory protein activities > urease accessory protein (ureF)
Identifier: 4.2.1.3.2
Parent bin: Amino acid metabolism > degradation > arginine > urease accessory protein activities
